Porphyrin metabolism

Organism: Danio rerio
Source: Reactome R-DRE-189445; GO: porphyrin-containing compound metabolic process (GO:0006778)

Inferred computationally, by protein orthology, from the curated human pathway; names of forms and residue numbers follow that pathway's proteins.

Parent pathway: Metabolism
Child pathways:
- Heme degradation
- Heme biosynthesis

Members (sub-pathways included) (22): A0A0R4ICL4, abcc1, abcc2, alad, alas1, alas2, blvra, blvrb, cox10, cox15, cpox, fabp1b.1, fech, flvcr1, gsta.1, hmbsa, hmox1a, hmox2b, ppox, slco2b1, urod, uros